Synthesis of DNA

Organism: Triticum turgidum
Source: Plant Reactome R-TTU-9675868; GO: DNA replication (GO:0006260)

Inferred computationally, by protein orthology, from the curated rice pathway; names of forms and residue numbers follow that pathway's proteins.

Parent pathway: S phase
Sub-pathways:
- DNA replication Initiation (followed by: DNA strand Elongation)
- DNA strand Elongation (followed by: Maturation)
- Maturation

Genes (sub-pathways included) (69): TRITD0Uv1G012350, TRITD0Uv1G090310, TRITD0Uv1G111320, TRITD1Av1G006420, TRITD1Av1G031620, TRITD1Av1G042780, TRITD1Av1G064200, TRITD1Av1G110770, TRITD1Av1G166850, TRITD1Av1G174470, TRITD1Av1G182090, TRITD1Av1G204700, TRITD1Bv1G007700, TRITD1Bv1G040390, TRITD1Bv1G046960, TRITD1Bv1G068400, TRITD1Bv1G107980, TRITD1Bv1G152670, TRITD1Bv1G160300, TRITD1Bv1G169200, TRITD1Bv1G191460, TRITD1Bv1G196130, TRITD1Bv1G207840, TRITD2Av1G169260, TRITD2Av1G218340, TRITD2Av1G236570, TRITD2Bv1G140780, TRITD2Bv1G181480, TRITD2Bv1G198610, TRITD2Bv1G219400, TRITD3Av1G038870, TRITD3Av1G051610, TRITD3Av1G121510, TRITD3Av1G203090, TRITD3Av1G226790, TRITD3Av1G234910, TRITD3Bv1G047830, TRITD3Bv1G057210, TRITD3Bv1G104340, TRITD3Bv1G213520, TRITD3Bv1G224260, TRITD3Bv1G229160, TRITD4Av1G155910, TRITD4Av1G164450, TRITD4Bv1G036180, TRITD4Bv1G183170, TRITD5Av1G047420, TRITD5Av1G079160, TRITD5Av1G108570, TRITD5Av1G177230, TRITD5Av1G216190, TRITD5Av1G236950, TRITD5Bv1G044340, TRITD5Bv1G068580, TRITD5Bv1G090310, TRITD5Bv1G166440, TRITD5Bv1G213140, TRITD6Av1G195670, TRITD6Av1G212160, TRITD6Av1G214910, TRITD6Bv1G188780, TRITD6Bv1G208050, TRITD6Bv1G213370, TRITD7Av1G208070, TRITD7Av1G232930, TRITD7Av1G241380, TRITD7Bv1G161760, TRITD7Bv1G182330, TRITD7Bv1G190480